EMBL GEMs Haliscomenobacter hydrossis DSM 1100: Glycolysis / Gluconeogenesis
Organism: Haliscomenobacter hydrossis DSM 1100
24 reactions and 32 genes.
The model file names no subsystems; reactions are grouped by the subsystem or pathway that their identifiers have in BiGG, VMH, KEGG or MetaCyc, so a group may be only a fragment of its pathway.

1. Alcohol dehydrogenase (ethanol, NADP), EC 1.1.1.1, 1.1.1.184, 1.1.1.2
   Ethanol + NADP+ ⇌ Acetaldehyde + H+ + NADPH  (cytosol)
   Genes: WP_013765542.1

2. Enolase, EC 4.2.1.11
   D-Glycerate 2-phosphate ⇌ H2O + Phosphoenolpyruvate  (cytosol)
   Genes: WP_013767149.1

3. Pyruvate kinase, EC 2.7.1.40
   ADP + H+ + Phosphoenolpyruvate → ATP + Pyruvate  (cytosol)
   Genes: WP_013764982.1 or WP_013765413.1 or WP_013768170.1

4. Pyruvate dehydrogenase, EC 2.3.1.12
   CoA + NAD+ + Pyruvate → Acetyl-CoA + CO2 + NADH  (cytosol)
   Genes: WP_013765462.1 and WP_013765752.1 and WP_013766646.1 and WP_013767918.1

5. Pyruvate-ferredoxin oxidoreductase, EC 1.2.7.1, 1.2.7.11
   CoA + Pyruvate + 2 Oxidized ferredoxin → Acetyl-CoA + CO2 + H+ + 2 Reduced ferredoxin  (cytosol)
   Genes: WP_044234371.1

6. Glucose-1-phosphatase, EC 3.1.3.10
   D-Glucose 1-phosphate + H2O → D-Glucose + Phosphate  (periplasm)
   Genes: WP_013766515.1

7. Glycine-cleavage complex, EC 1.8.1.4
   NAD+ + Dihydrolipolprotein → H+ + NADH + Lipoylprotein  (cytosol)
   Genes: WP_013765752.1

8. Hexokinase (D-glucose:ATP), EC 2.7.1.2
   ATP + D-Glucose → ADP + D-Glucose 6-phosphate + H+  (cytosol)
   Genes: WP_013767641.1 or WP_013767667.1 or WP_083822757.1

9. Glucose-6-phosphate isomerase, EC 5.3.1.9
   D-Glucose 6-phosphate ⇌ D-Fructose 6-phosphate  (cytosol)
   Genes: WP_013768321.1

10. Fructose 6-phosphate aldolase, EC 4.1.2
   D-Fructose 6-phosphate ⇌ Dihydroxyacetone + Glyceraldehyde 3-phosphate  (cytosol)

11. Fructose-bisphosphate aldolase, EC 4.1.2.13
   D-Fructose 1,6-bisphosphate ⇌ Dihydroxyacetone phosphate + Glyceraldehyde 3-phosphate  (cytosol)
   Genes: WP_013768232.1

12. Triose-phosphate isomerase, EC 5.3.1.1
   Dihydroxyacetone phosphate ⇌ Glyceraldehyde 3-phosphate  (cytosol)
   Genes: WP_013763133.1 or WP_013767600.1

13. Glyceraldehyde-3-phosphate dehydrogenase, EC 1.2.1.59
   Glyceraldehyde 3-phosphate + NAD+ + Phosphate ⇌ 3-Phospho-D-glyceroyl phosphate + H+ + NADH  (cytosol)
   Genes: WP_013763134.1

14. Glyceraldehyde-3-phosphate dehydrogenase (NAD(P)+) (phosphorylating), EC 1.2.1.59
   3-Phospho-D-glyceroyl phosphate + H+ + NADPH → Glyceraldehyde 3-phosphate + NADP+ + Phosphate  (cytosol)
   Genes: WP_013763134.1

15. Phosphoglycerate kinase, EC 2.7.2.3
   3-Phospho-D-glycerate + ATP ⇌ 3-Phospho-D-glyceroyl phosphate + ADP  (cytosol)
   Genes: WP_013763133.1

16. Phosphofructokinase, EC 2.7.1.11
   ATP + D-Fructose 6-phosphate → ADP + D-Fructose 1,6-bisphosphate + H+  (cytosol)
   Genes: WP_013765224.1 or WP_044234394.1

17. Fructose-bisphosphatase, EC 3.1.3.11
   D-Fructose 1,6-bisphosphate + H2O → D-Fructose 6-phosphate + Phosphate  (cytosol)
   Genes: WP_013763673.1 or WP_013765619.1

18. PEPCK re, EC 4.1.1.32
   GTP + Oxaloacetate → CO2 + GDP + Phosphoenolpyruvate  (cytosol)
   Genes: WP_013764750.1

19. Phosphoglycerate mutase, EC 5.4.2.12
   D-Glycerate 2-phosphate ⇌ 3-Phospho-D-glycerate  (cytosol)
   Genes: WP_013765388.1 or WP_013765904.1 or WP_013768308.1

20. 1,4-alpha-glucan branching enzyme (glycogen -> bglycogen), EC 2.4.1.18
   Glycogen → Branching glycogen  (cytosol)
   Genes: WP_013764715.1

21. Glycogen debranching enzyme (bglycogen -> glycogen), EC 2.4.1.18
   Branching glycogen → Glycogen  (cytosol)

22. Glycogen phosphorylase
   Glycogen + Phosphate → D-Glucose 1-phosphate  (cytosol)
   Genes: WP_013763623.1 or WP_013764715.1

23. Glucose-1-phosphate adenylyltransferase, EC 2.7.7.27
   ATP + D-Glucose 1-phosphate + H+ → ADPglucose + Diphosphate  (cytosol)
   Genes: WP_013766515.1

24. Glycogen synthase (ADPGlc), EC 2.4.1.21
   ADPglucose → ADP + Glycogen + H+  (cytosol)
   Genes: WP_013765050.1 or WP_013765591.1 or WP_013766516.1

Genes: WP_013765542.1, WP_013767149.1, WP_013768232.1, WP_013763673.1, WP_013765619.1, WP_013766515.1, WP_013763134.1, WP_013765752.1, WP_013764715.1, WP_013763623.1, WP_013765050.1, WP_013765591.1, WP_013766516.1, WP_013767641.1, WP_013767667.1, WP_083822757.1, WP_013765462.1, WP_013766646.1, WP_013767918.1, WP_013764750.1, WP_013765224.1, WP_044234394.1, WP_013768321.1, WP_013763133.1, WP_013765388.1, WP_013765904.1, WP_013768308.1, WP_044234371.1, WP_013764982.1, WP_013765413.1, WP_013768170.1, WP_013767600.1